Protein homeostasis > ubiquitin-proteasome system > ubiquitin-fold protein conjugation > UFM conjugation > ubiquitin-fold protein (UFM)
Davidia involucrata, MapMan bin assignment (PLAZA 5.0)

Identifier: 19.2.2.6.1
Parent bin: Protein homeostasis > ubiquitin-proteasome system > ubiquitin-fold protein conjugation > UFM conjugation

Genes assigned to this bin (1):
- Dinv27358
